# Base excision repair - Blastochloris tepida
KEGG pathway blag03410
Organism: Blastochloris tepida (Prokaryotes > Bacteria > Alphaproteobacteria > Blastochloris)
Projected from a reference pathway through KEGG orthologs, so not all of it need apply to this organism.
Class: Genetic Information Processing > Replication and repair

Base excision repair (BER) is the predominant DNA damage repair pathway for the processing of small base lesions, derived from oxidation and alkylation damages. BER is normally defined as DNA repair initiated by lesion-specific DNA glycosylases and completed by either of the two sub-pathways: short-patch BER where only one nucleotide is replaced and long-patch BER where 2-13 nucleotides are replaced. Each sub-pathway of BER relies on the formation of protein complexes that assemble at the site of the DNA lesion and facilitate repair in a coordinated fashion. This process of complex formation appears to provide an increase in specificity and efficiency to the BER pathway, thereby facilitating the maintenance of genome integrity by preventing the accumulation of highly toxic repair intermediates.

## Genes
- nth (BLTE_29200): endonuclease III [K10773; EC 3.2.2.-, 4.2.99.18]
- mutY (BLTE_01820): A/G-specific adenine glycosylase [K03575; EC 3.2.2.31]
- BLTE_12130: putative 3-methyladenine DNA glycosylase [K03652; EC 3.2.2.21]
- mutM (BLTE_29290): formamidopyrimidine-DNA glycosylase [K10563; EC 3.2.2.23, 4.2.99.18]
- alkA (BLTE_36030): DNA-3-methyladenine glycosidase [K01247; EC 3.2.2.21]
- BLTE_11190: uracil-DNA glycosylase [K21929; EC 3.2.2.27]
- BLTE_31360: uracil-DNA glycosylase [K21929; EC 3.2.2.27]
- BLTE_12160: exodeoxyribonuclease III [K01142; EC 3.1.11.2]
- BLTE_33410: exodeoxyribonuclease III [K01142; EC 3.1.11.2]
- polA (BLTE_31590): DNA polymerase I [K02335; EC 2.7.7.7]
- recJ (BLTE_19360): single-stranded-DNA-specific exonuclease [K07462; EC 3.1.-.-]
- ligA (BLTE_02930): DNA ligase [K01972; EC 6.5.1.2]
